Organism: Colocasia esculenta. Proteins placed by automatic annotation (unreviewed entries).

Sub-pathway: L-valine from pyruvate
Step 1 of 4: acetolactate synthase (EC 2.2.1.6). Genes: Taro_028888 (A0A843VHL0)
  2 pyruvate + H(+) = (2S)-2-acetolactate + CO2 [RHEA:25249]
Step 3 of 4: dihydroxy-acid dehydratase (EC 4.2.1.9). Genes: Taro_013725 (A0A843UGU6)
  (2R)-2,3-dihydroxy-3-methylbutanoate = 3-methyl-2-oxobutanoate + H2O [RHEA:24809]
  (2R,3R)-2,3-dihydroxy-3-methylpentanoate = (S)-3-methyl-2-oxopentanoate + H2O [RHEA:27694]

Not placed at a step:
Other members. Genes: Taro_016275 (A0A843USF2), Taro_036342 (A0A843W6I3)

Pathway: L-valine biosynthesis (amino-acid biosynthesis) in Colocasia esculenta.
